RNA processing > RNA modification > methylthiolation > tRNA methylthiotransferase
Lotus japonicus, MapMan bin assignment (PLAZA 5.0)

Identifier: 16.5.6.1
Parent bin: RNA processing > RNA modification > methylthiolation

Genes assigned to this bin (1):
- Lj3g0026050
